Type II secretion/Type IV pili in Dehalogenimonas etheniformans GP

Genome GCF_014672715.2 (Chloroflexota); 7 of 27 orthologous groups present.

- GspE, Type II secretion system/type IV pilus assembly ATPase GspE/PulE/PilB (COG2804): HX448_RS06355 (WP_102330093.1, 781 aa)
- GspF, Type II secretion system/type IV pilus membrane platform protein GspF/PulF/PilC (COG1459): HX448_RS06350 (WP_102330094.1, 404 aa)
- GspL, Type II secretion system/type IV pilus alignment protein GspL/PulL/PilM (COG4972): HX448_RS06325 (WP_102330099.1, 488 aa)
- GspO, Type II secretion system/type IV prepilin peptidase GspO/PulO/PilD (COG1989): HX448_RS06300 (WP_102330103.1, 261 aa)
- GspO, Type II secretion system/type IV prepilin peptidase GspO/PulO/PilD (COG2165): HX448_RS06305 (WP_102330102.1, 116 aa), HX448_RS06310 (WP_102330101.1, 107 aa), HX448_RS06315 (WP_102330100.1, 116 aa), HX448_RS06340 (WP_102330096.1, 191 aa)
- PilT, Type IV pilus retraction ATPase PilT/PilU (COG2805): HX448_RS01940 (WP_102331365.1, 359 aa), HX448_RS03910 (WP_104201618.1, 360 aa), HX448_RS05895 (WP_102330179.1, 359 aa), HX448_RS06320 (WP_226846677.1, 374 aa), HX448_RS08735 (WP_102331522.1, 365 aa)
- PilV, Type IV pilus minor pilin/pseudopilin PilV (COG4967): HX448_RS06345 (WP_162485839.1, 155 aa)
Not found in this genome: EpsS (COG6003), FimT (COG4970), GspC (COG3031), GspD (COG1450), GspM (COG3166), GspN (COG6001), GspS (COG6002), ComE (COG4796), PulJ (COG4795), PilO (COG3167), FimV (COG3170), PilA (COG4969), PilE (COG4968), PilF (COG3063), PilJ (COG6004), PilW (COG4966), PilX (COG4726), PilY1 (COG3419), PilX2 (COG6006), PilY2 (COG6005)
